# Purine metabolism - Methanothermus fervidus
KEGG pathway mfv00230
Organism: Methanothermus fervidus (Prokaryotes > Archaea > Methanobacteriota > Methanothermus)
Derived from the reference map by orthology, which does not show that the pathway is active here.
Class: Metabolism > Nucleotide metabolism

## Adenine ribonucleotide biosynthesis, IMP => ADP,ATP (module M00049, complete in this genome)
Step 1: IMP => N6-(1,2-Dicarboxyethyl)-AMP. GTP + IMP + L-Aspartate <=> GDP + Orthophosphate + N6-(1,2-Dicarboxyethyl)-AMP (R01135, EC 6.3.4.4). Catalysed by adenylosuccinate synthase: Mfer_1037.
Step 2: N6-(1,2-Dicarboxyethyl)-AMP => AMP. N6-(1,2-Dicarboxyethyl)-AMP <=> Fumarate + AMP (R01083, EC 4.3.2.2). Catalysed by adenylosuccinate lyase: Mfer_0576.
Step 3: AMP <=> ADP. ATP + AMP <=> 2 ADP (R00127, EC 2.7.4.3). Catalysed by adenylate kinase: Mfer_0091, Mfer_0877; adenylate kinase: Mfer_0174.
Step 4: ADP <=> ATP. ATP + NDP <=> ADP + Nucleoside triphosphate (R00331, EC 2.7.4.6). Catalysed by nucleoside-diphosphate kinase: Mfer_0449.

## De novo purine biosynthesis, PRPP + glutamine => IMP (module M00048, partly present)
Step 1: 5-Phospho-alpha-D-ribose 1-diphosphate + L-Glutamine => 5-Phosphoribosylamine. 5-Phosphoribosylamine + Diphosphate + L-Glutamate <=> L-Glutamine + 5-Phospho-alpha-D-ribose 1-diphosphate + H2O (R01072, EC 2.4.2.14). Catalysed by amidophosphoribosyltransferase: Mfer_0378.
Step 2: 5-Phosphoribosylamine => 5'-Phosphoribosylglycinamide. ATP + 5-Phosphoribosylamine + Glycine <=> ADP + Orthophosphate + 5'-Phosphoribosylglycinamide (R04144, EC 6.3.4.13). Catalysed by phosphoribosylamine---glycine ligase: Mfer_0051.
Step 3: 5'-Phosphoribosylglycinamide => 5'-Phosphoribosyl-N-formylglycinamide. Reaction R04325 or R06974. No gene is listed for this step.
Step 4: 5'-Phosphoribosyl-N-formylglycinamide => 2-(Formamido)-N1-(5'-phosphoribosyl)acetamidine. ATP + 5'-Phosphoribosyl-N-formylglycinamide + L-Glutamine + H2O <=> ADP + Orthophosphate + 2-(Formamido)-N1-(5'-phosphoribosyl)acetamidine + L-Glutamate (R04463, EC 6.3.5.3). Catalysed by phosphoribosylformylglycinamidine synthase subunit PurS: Mfer_1302; phosphoribosylformylglycinamidine synthase subunit PurQ / glutaminase: Mfer_1301; phosphoribosylformylglycinamidine synthase subunit PurL: Mfer_1118.
Step 5: 2-(Formamido)-N1-(5'-phosphoribosyl)acetamidine => Aminoimidazole ribotide. ATP + 2-(Formamido)-N1-(5'-phosphoribosyl)acetamidine <=> ADP + Orthophosphate + Aminoimidazole ribotide (R04208, EC 6.3.3.1). Catalysed by phosphoribosylformylglycinamidine cyclo-ligase: Mfer_0390.
Step 6: Aminoimidazole ribotide => 5-Carboxyamino-1-(5-phospho-D-ribosyl)imidazole. Reaction R07404. No gene is listed for this step.
Step 7: 5-Carboxyamino-1-(5-phospho-D-ribosyl)imidazole <=> 1-(5-Phospho-D-ribosyl)-5-amino-4-imidazolecarboxylate (R07405, EC 5.4.99.18). Catalysed by 5-(carboxyamino)imidazole ribonucleotide mutase: Mfer_0954.
Step 8: 1-(5-Phospho-D-ribosyl)-5-amino-4-imidazolecarboxylate <=> 1-(5'-Phosphoribosyl)-5-amino-4-(N-succinocarboxamide)-imidazole. ATP + 1-(5-Phospho-D-ribosyl)-5-amino-4-imidazolecarboxylate + L-Aspartate <=> ADP + Orthophosphate + 1-(5'-Phosphoribosyl)-5-amino-4-(N-succinocarboxamide)-imidazole (R04591, EC 6.3.2.6). Catalysed by phosphoribosylaminoimidazole-succinocarboxamide synthase: Mfer_1303.
Step 9: 1-(5'-Phosphoribosyl)-5-amino-4-(N-succinocarboxamide)-imidazole <=> 1-(5'-Phosphoribosyl)-5-amino-4-imidazolecarboxamide. 1-(5'-Phosphoribosyl)-5-amino-4-(N-succinocarboxamide)-imidazole <=> Fumarate + 1-(5'-Phosphoribosyl)-5-amino-4-imidazolecarboxamide (R04559, EC 4.3.2.2). Catalysed by adenylosuccinate lyase: Mfer_0576.
Step 10: 1-(5'-Phosphoribosyl)-5-amino-4-imidazolecarboxamide => 1-(5'-Phosphoribosyl)-5-formamido-4-imidazolecarboxamide. Formate + ATP + 1-(5'-Phosphoribosyl)-5-amino-4-imidazolecarboxamide <=> ADP + Orthophosphate + 1-(5'-Phosphoribosyl)-5-formamido-4-imidazolecarboxamide (R06975, EC 6.3.4.23). Catalysed by 5-formaminoimidazole-4-carboxamide-1-(beta)-D-ribofuranosyl 5'-monophosphate synthetase: Mfer_0393.
Step 11: 1-(5'-Phosphoribosyl)-5-formamido-4-imidazolecarboxamide <=> IMP. IMP + H2O <=> 1-(5'-Phosphoribosyl)-5-formamido-4-imidazolecarboxamide (R01127, EC 3.5.4.10). Catalysed by IMP cyclohydrolase: Mfer_0321.

## Guanine ribonucleotide biosynthesis, IMP => GDP,GTP (module M00050, partly present)
Step 1: IMP => Xanthosine 5'-phosphate. IMP + NAD+ + H2O <=> Xanthosine 5'-phosphate + NADH + H+ (R01130, EC 1.1.1.205). Catalysed by IMP dehydrogenase: Mfer_0194.
Step 2: Xanthosine 5'-phosphate => GMP. ATP + Xanthosine 5'-phosphate + Ammonia <=> AMP + Diphosphate + GMP (R01230, EC 6.3.5.2). Catalysed by GMP synthase (glutamine-hydrolysing): Mfer_0510, Mfer_0511. Alternatively: ATP + Xanthosine 5'-phosphate + L-Glutamine + H2O <=> AMP + Diphosphate + GMP + L-Glutamate (R01231, EC 6.3.5.2). Catalysed by GMP synthase (glutamine-hydrolysing): Mfer_0510, Mfer_0511.
Step 3: GMP <=> GDP. Reaction R00332. No gene is listed for this step.
Step 4: GDP <=> GTP. ATP + GDP <=> ADP + GTP (R00330, EC 2.7.4.6). Catalysed by nucleoside-diphosphate kinase: Mfer_0449.

## Deoxyribonucleotide biosynthesis, ADP/GDP/CDP/UDP => dATP/dGTP/dCTP/dUTP (module M00053, partly present)
Step 1: ADP => dADP. dADP + Thioredoxin disulfide + H2O <=> Thioredoxin + ADP (R02017, EC 1.17.4.1). Catalysed by ribonucleoside-diphosphate reductase alpha chain: Mfer_1217.
Step 2: dADP <=> dATP. ATP + dADP <=> ADP + dATP (R01137, EC 2.7.4.6). Catalysed by nucleoside-diphosphate kinase: Mfer_0449.
Step 3: New starting compound: GDP => dGDP. dGDP + Thioredoxin disulfide + H2O <=> GDP + Thioredoxin (R02019, EC 1.17.4.1). Catalysed by ribonucleoside-diphosphate reductase alpha chain: Mfer_1217.
Step 4: dGDP <=> dGTP. ATP + dGDP <=> ADP + dGTP (R01857, EC 2.7.4.6). Catalysed by nucleoside-diphosphate kinase: Mfer_0449.
Step 5: New starting compound: CDP => dCDP. dCDP + Thioredoxin disulfide + H2O <=> Thioredoxin + CDP (R02024, EC 1.17.4.1). Catalysed by ribonucleoside-diphosphate reductase alpha chain: Mfer_1217.
Step 6: dCDP => dCTP. ATP + dCDP <=> ADP + dCTP (R02326, EC 2.7.4.6). Catalysed by nucleoside-diphosphate kinase: Mfer_0449.
Step 7: New starting compound: UDP => dUDP. dUDP + Thioredoxin disulfide + H2O <=> Thioredoxin + UDP (R02018, EC 1.17.4.1). Catalysed by ribonucleoside-diphosphate reductase alpha chain: Mfer_1217.
Step 8: dUDP => dUTP. ATP + dUDP <=> ADP + dUTP (R02331, EC 2.7.4.6). Catalysed by nucleoside-diphosphate kinase: Mfer_0449.

## Further reactions
* IMP => Inosine. IMP + H2O <=> Inosine + Orthophosphate (R01126, EC 3.1.3.5). Catalysed by 5'/3'-nucleotidase: 5'-nucleotidase (Mfer_0634).
* AMP => Adenosine. AMP + H2O <=> Adenosine + Orthophosphate (R00183, EC 3.1.3.5). Catalysed by 5'/3'-nucleotidase: 5'-nucleotidase.
* GMP => Guanosine. GMP + H2O <=> Guanosine + Orthophosphate (R01227, EC 3.1.3.5). Catalysed by 5'/3'-nucleotidase: 5'-nucleotidase.
* D-Ribose 5-phosphate => 5-Phospho-alpha-D-ribose 1-diphosphate. ATP + D-Ribose 5-phosphate <=> AMP + 5-Phospho-alpha-D-ribose 1-diphosphate (R01049, EC 2.7.6.1). Catalysed by ribose-phosphate pyrophosphokinase: Mfer_0411.
* 1-(5'-Phosphoribosyl)-5-amino-4-imidazolecarboxamide <=> 5-Amino-4-imidazolecarboxyamide. 1-(5'-Phosphoribosyl)-5-amino-4-imidazolecarboxamide + Diphosphate <=> 5-Amino-4-imidazolecarboxyamide + 5-Phospho-alpha-D-ribose 1-diphosphate (R04378, EC 2.4.2.7). Catalysed by adenine phosphoribosyltransferase: Mfer_1012.
* Adenine => Hypoxanthine. Adenine + H2O <=> Hypoxanthine + Ammonia (R01244, EC 3.5.4.2). Catalysed by adenine deaminase: Mfer_0528.
* dAMP <=> dADP. ATP + dAMP <=> ADP + dADP (R01547, EC 2.7.4.3). Catalysed by adenylate kinase: Mfer_0091, Mfer_0877; adenylate kinase: Mfer_0174.
* dAMP <=> Deoxyadenosine. dAMP + H2O <=> Deoxyadenosine + Orthophosphate (R02088, EC 3.1.3.5). Catalysed by 5'/3'-nucleotidase: 5'-nucleotidase.
* AMP <=> Adenine. AMP + Diphosphate <=> Adenine + 5-Phospho-alpha-D-ribose 1-diphosphate (R00190, EC 2.4.2.7). Catalysed by adenine phosphoribosyltransferase: Mfer_1012.
* Inosine <=> IMP. ATP + Inosine <=> ADP + IMP (R01131, EC 2.7.1.73). Catalysed by nucleoside kinase: cytidine kinase (Mfer_0189).
* Xanthosine 5'-phosphate => Xanthosine. Xanthosine 5'-phosphate + H2O <=> Xanthosine + Orthophosphate (R02719, EC 3.1.3.5). Catalysed by 5'/3'-nucleotidase: 5'-nucleotidase.
* ATP => 3',5'-Cyclic AMP. ATP <=> 3',5'-Cyclic AMP + Diphosphate (R00089, EC 4.6.1.1). Catalysed by adenylate cyclase, class 2: Mfer_1122.
* ATP => dATP. ATP + Formate <=> dATP + CO2 + H2O (R11634, EC 1.1.98.6). Catalysed by ribonucleoside-triphosphate reductase (formate): Mfer_1068.
* GMP <=> Guanosine. ATP + Guanosine <=> ADP + GMP (R01228, EC 2.7.1.73). Catalysed by nucleoside kinase: cytidine kinase.
* dGTP => dGMP. dGTP + H2O <=> dGMP + Diphosphate (R01855, EC 3.6.1.-). Catalysed by XTP/dITP diphosphohydrolase: Mfer_0908.
* dGMP <=> Deoxyguanosine. dGMP + H2O <=> Deoxyguanosine + Orthophosphate (R01968, EC 3.1.3.5). Catalysed by 5'/3'-nucleotidase: 5'-nucleotidase.
* N6-Succino-2-amino-2'-deoxyadenylate => dZMP. N6-Succino-2-amino-2'-deoxyadenylate <=> dZMP + Fumarate (R12851, EC 4.3.2.2). Catalysed by adenylosuccinate lyase: Mfer_0576.
* dZDP => dZTP. dZDP + ATP <=> dZTP + ADP (R12853, EC 2.7.4.6). Catalysed by nucleoside-diphosphate kinase: Mfer_0449.
* GTP => 3',5'-Cyclic GMP. GTP <=> 3',5'-Cyclic GMP + Diphosphate (R00434, EC 4.6.1.1). Catalysed by adenylate cyclase, class 2: Mfer_1122.
* GTP => dGTP. GTP + Formate <=> dGTP + CO2 + H2O (R11633, EC 1.1.98.6). Catalysed by ribonucleoside-triphosphate reductase (formate): Mfer_1068.
* ITP => IDP. ITP + H2O <=> IDP + Orthophosphate (R00719, EC 3.6.1.73). Catalysed by inosine/xanthosine triphosphatase: Mfer_0023.
* IDP <=> ITP. ATP + IDP <=> ADP + ITP (R00722, EC 2.7.4.6). Catalysed by nucleoside-diphosphate kinase: Mfer_0449.
* ITP => IMP. ITP + H2O <=> IMP + Diphosphate (R00720, EC 3.6.1.66). Catalysed by XTP/dITP diphosphohydrolase: Mfer_0908.
* alpha-D-Ribose 1-phosphate <=> D-Ribose 5-phosphate (R01057, EC 5.4.2.2). Catalysed by phosphomannomutase / phosphoglucomutase: phosphomannomutase (Mfer_0547).
* XTP => Xanthosine 5'-phosphate. XTP + H2O <=> Xanthosine 5'-phosphate + Diphosphate (R02720, EC 3.6.1.66). Catalysed by XTP/dITP diphosphohydrolase: Mfer_0908.
* dIDP <=> dITP. ATP + dIDP <=> ADP + dITP (R03530, EC 2.7.4.6). Catalysed by nucleoside-diphosphate kinase: Mfer_0449.
* dITP => 2'-Deoxyinosine 5'-phosphate. dITP + H2O <=> 2'-Deoxyinosine 5'-phosphate + Diphosphate (R03531, EC 3.6.1.66). Catalysed by XTP/dITP diphosphohydrolase: Mfer_0908.
* 3'-AMP => Adenosine. 3'-AMP + H2O <=> Adenosine + Orthophosphate (R01562, EC 3.1.3.6). Catalysed by 5'/3'-nucleotidase: 5'-nucleotidase.
* Guanosine 3'-phosphate => Guanosine. Guanosine 3'-phosphate + H2O <=> Guanosine + Orthophosphate (R02148, EC 3.1.3.6). Catalysed by 5'/3'-nucleotidase: 5'-nucleotidase.

## Modules complete in this genome
* Adenine ribonucleotide biosynthesis, IMP => ADP,ATP (M00049)
* PRPP biosynthesis, ribose-5P => PRPP (M00005)
